A KEGG organism pathway
Organism: Saccharolobus sp. A20 (Prokaryotes > Archaea > Thermoproteota > Saccharolobus)
Projected from a reference pathway through KEGG orthologs, so not all of it need apply to this organism.

[Genes]
BFU36_01710: transcription initiation factor IIB 2 [K03124]
tfb (BFU36_03585): transcription initiation factor IIB [K03124]
BFU36_01680: TATA-box-binding protein [K03120]
BFU36_04770: transcription factor [K03136]

The pathway described above: Basal transcription factors - Saccharolobus sp. A20
KEGG pathway sula03022
Class: Genetic Information Processing > Transcription
